MapMan bin: Protein homeostasis > ubiquitin-proteasome system > ubiquitin-fold protein conjugation > Cullin-based ubiquitylation complexes > CUL4-DDB1 E3 ubiquitin ligase complexes
Species: Panicum hallii
Database: MapMan bin assignment (PLAZA 5.0)
Identifier: 19.2.2.8.3
Parent bin: Protein homeostasis > ubiquitin-proteasome system > ubiquitin-fold protein conjugation > Cullin-based ubiquitylation complexes
Child terms with annotated genes: Protein homeostasis > ubiquitin-proteasome system > ubiquitin-fold protein conjugation > Cullin-based ubiquitylation complexes > CUL4-DDB1 E3 ubiquitin ligase complexes > scaffold component CUL4 (1); Protein homeostasis > ubiquitin-proteasome system > ubiquitin-fold protein conjugation > Cullin-based ubiquitylation complexes > CUL4-DDB1 E3 ubiquitin ligase complexes > core adapter component DDB1 (1); Protein homeostasis > ubiquitin-proteasome system > ubiquitin-fold protein conjugation > Cullin-based ubiquitylation complexes > CUL4-DDB1 E3 ubiquitin ligase complexes > COP10-DET1 module (2); Protein homeostasis > ubiquitin-proteasome system > ubiquitin-fold protein conjugation > Cullin-based ubiquitylation complexes > CUL4-DDB1 E3 ubiquitin ligase complexes > substrate adaptor activities (8)

Protein homeostasis > ubiquitin-proteasome system > ubiquitin-fold protein conjugation > Cullin-based ubiquitylation complexes > CUL4-DDB1 E3 ubiquitin ligase complexes > scaffold component CUL4 (1):
Pahal.9G060000

Protein homeostasis > ubiquitin-proteasome system > ubiquitin-fold protein conjugation > Cullin-based ubiquitylation complexes > CUL4-DDB1 E3 ubiquitin ligase complexes > core adapter component DDB1 (1):
Pahal.3G154800

Protein homeostasis > ubiquitin-proteasome system > ubiquitin-fold protein conjugation > Cullin-based ubiquitylation complexes > CUL4-DDB1 E3 ubiquitin ligase complexes > COP10-DET1 module (2):
Pahal.5G335800, Pahal.2G424400

Protein homeostasis > ubiquitin-proteasome system > ubiquitin-fold protein conjugation > Cullin-based ubiquitylation complexes > CUL4-DDB1 E3 ubiquitin ligase complexes > substrate adaptor activities (8):
- Pahal.9G505200
- Pahal.9G576500
- Pahal.4G010600
- Pahal.9G398400
- Pahal.1G414200
- Pahal.5G175100
- Pahal.9G203800
- Pahal.3G174600
